Glutathione metabolism in Nonomuraea aridisoli

Class: Sulfur metabolism. Proteins placed by automatic annotation (unreviewed entries).

Member: glutathione gamma-glutamate hydrolase (EC 3.4.19.13); gamma-glutamyltransferase (EC 2.3.2.2). Genes: ggt (C1J01_19735, A0A2W2E2P7)
  glutathione + H2O = L-cysteinylglycine + L-glutamate [RHEA:28807]
  an N-terminal (5-L-glutamyl)-[peptide] + an alpha-amino acid = 5-L-glutamyl amino acid + an N-terminal L-alpha-aminoacyl-[peptide] [RHEA:23904]
  an S-substituted glutathione + H2O = an S-substituted L-cysteinylglycine + L-glutamate [RHEA:59468]
